Pathway: Two-component system - Campylobacter avium
KEGG pathway cavi02020
Organism: Campylobacter avium (Prokaryotes > Bacteria > Campylobacterota > Campylobacter)
Projected from a reference pathway through KEGG orthologs, so not all of it need apply to this organism.
Class: Environmental Information Processing > Signal transduction

[Interactions and regulation (reference wiring, genes placed by orthology)]
The complex of cheA + CAV_0102 [mcp] group (CAV_0102 [mcp], CAV_0152 [mcp], CAV_0171 [mcp], CAV_0188 [mcp], CAV_0204 [mcp], CAV_1400 [mcp], CAV_1476 [mcp], CAV_1648 [mcp], CAV_1706 [mcp]) + cheW activates cheY, cheB' and cheV by phosphorylation.
cheB' inhibits CAV_0102 [mcp] group by demethylation.
cheR activates CAV_0102 [mcp] group by methylation.

[Genes]
pstS (CAV_0950): phosphate ABC transporter, periplasmic phosphate-binding protein [K02040]
htrA (CAV_0957): periplasmic heat shock serine protease HtrA, Do family [K04771; EC 3.4.21.107]
flaC (CAV_0845): flagellar secreted protein [K02406]
flaA (CAV_1168): flagellin [K02406]
flaB (CAV_1170): flagellin [K02406]
fliA (CAV_0244): RNA polymerase sigma28 factor [K02405]
motA (CAV_0980): flagellar motor protein [K02556]
dnaA (CAV_0001): chromosomal replication initiator protein [K02313]
dcuB (CAV_0603): anaerobic C4-dicarboxylate transporter [K07792]
csrA (CAV_1067): carbon storage regulator [K03563]
CAV_1188: putative uridylyltransferase GlnD [K00990; EC 2.7.7.59]
glnA (CAV_0513): glutamine synthetase [K01915; EC 6.3.1.2]
rpoN (CAV_0885): RNA polymerase sigma54 factor [K03092]
hydC (CAV_0709): [NiFe] hydrogenase, cytochrome b subunit [K03620]
cheR (CAV_1260): MCP protein methyltransferase [K00575; EC 2.1.1.80]
CAV_0102: MCP-domain signal transduction protein (DUF3365 domain) [K03406]
CAV_0152: 4HB_MCP sensor-containing MCP-domain signal transduction protein [K03406]
CAV_0171: MCP-domain signal transduction protein [K03406]
CAV_0188: Cache sensor-containing MCP-domain signal transduction protein [K03406]
CAV_0204: Cache sensor-containing MCP-domain signal transduction protein [K03406]
CAV_1400: Cache sensor-containing MCP-domain signal transduction protein [K03406]
CAV_1476: MCP-domain signal transduction protein [K03406]
CAV_1648: MCP-domain signal transduction protein [K03406]
CAV_1706: MCP-domain signal transduction protein [K03406]
cheW (CAV_0116): purine-binding chemotaxis protein CheW [K03408]
cheA (CAV_0115): chemotaxis sensory histidine kinase [K03407; EC 2.7.13.3]
cheY (CAV_1302): chemotaxis regulatory protein [K03413]
cheB' (CAV_1261): MCP protein-glutamate methylesterase [K03412; EC 3.1.1.61, 3.5.1.44]
cheV (CAV_0114): chemotaxis signal transduction protein CheV [K03415]
CAV_0510: TRAP dicarboxylate transporter DctPQM, solute-binding protein DctP [K11688]
CAV_0509: TRAP dicarboxylate transporter DctPQM, permease subunit DctQ [K11689]
CAV_0508: TRAP dicarboxylate transporter DctPQM, permease subunit DctM [K11690]
petA (CAV_0335): ubiquinol cytochrome c oxidoreductase PetABC, 2Fe-2S subunit [K00411; EC 7.1.1.8]
petB (CAV_0336): ubiquinol cytochrome c oxidoreductase PetABC, cytochrome b subunit [K00412]
petC (CAV_0337): ubiquinol cytochrome c oxidoreductase PetABC, membrane-bound cytochrome c subunit [K00413]
cccA (CAV_0355): periplasmic monoheme cytochrome c553 [K08738]
ccoN (CAV_1505): cytochrome c oxidase CcoNOPQ, cbb3-type, subunit I [K00404; EC 7.1.1.9]
ccoO (CAV_1504): cytochrome c oxidase CcoNOPQ, cbb3-type, membrane-bound monoheme cytochrome c subunit II [K00405]
ccoQ (CAV_1503): cytochrome c oxidase CcoNOPQ, cbb3-type, subunit IV [K00407]
ccoP (CAV_1502): cytochrome c oxidase CcoNOPQ, cbb3-type, membrane-bound monoheme cytochrome c subunit III [K00406]
cmeD (CAV_1231): multidrug efflux system CmeDEF, outer membrane component CmeD [K12340]
CAV_0758: low molecular weight protein-tyrosine-phosphatase [K25307; EC 3.1.3.48]
